Proline biosynthesis in Egibacter rhizosphaerae EGI 80759

Genome GCF_004322855.1 (Actinomycetota); 4 of 4 orthologous groups present.

- ProB, Glutamate 5-kinase (COG0263; EC 2.7.2.11): ER308_RS03150 (WP_240731945.1, 367 aa)
- ProA, Gamma-glutamyl phosphate reductase (COG0014; EC 1.2.1.41): ER308_RS03140 (WP_240731943.1, 448 aa)
- ProC, Pyrroline-5-carboxylate reductase (COG0345; EC 1.5.1.2): ER308_RS12240 (WP_131155255.1, 269 aa)
- OCDMu, Ornithine cyclodeaminase (COG2423; EC 4.3.1.12): ER308_RS11235 (WP_276319839.1, 323 aa)
